Amino acid metabolism > degradation > branched-chain amino acid > isoleucine > 3-hydroxypropionate dehydrogenase
Medicago truncatula, MapMan bin assignment (PLAZA 5.0)

Identifier: 4.2.7.7.1
Parent bin: Amino acid metabolism > degradation > branched-chain amino acid > isoleucine

Genes assigned to this bin (1):
- Medtr2g030400
